Organism: Archaeoglobus fulgidus DSM 4304. Proteins placed by automatic annotation (unreviewed entries).

Sub-pathway: L-threonine from L-aspartate
Step 1 of 5: aspartate kinase (EC 2.7.2.4). Genes: AF_0700 (O29558)
  L-aspartate + ATP = 4-phospho-L-aspartate + ADP [RHEA:23776]
Step 5 of 5: threonine synthase (EC 4.2.3.1). Genes: AF_1316 (O28953)
  O-phospho-L-homoserine + H2O = L-threonine + phosphate [RHEA:10840]

Not placed at a step:
Other members. Genes: AF_0935 (O29327)

Pathway: L-threonine biosynthesis (amino-acid biosynthesis) in Archaeoglobus fulgidus DSM 4304.
